Amino sugar and nucleotide sugar metabolism - Diospyros lotus (date-plum)
KEGG pathway dlt00520
Organism: Diospyros lotus (date-plum) (Eukaryotes > Plants > Eudicots > Ebony family)
Projected from a reference pathway through KEGG orthologs, so not all of it need apply to this organism.
Only part of this genome's gene assignments is listed here.
Class: Metabolism > Glycan biosynthesis and metabolism

UDP-GlcNAc biosynthesis, eukaryotes, Fru-6P => UDP-GlcNAc (module M00892, complete in this genome)
Step 1: D-Fructose 6-phosphate => D-Glucosamine 6-phosphate. L-Glutamine + D-Fructose 6-phosphate <=> L-Glutamate + D-Glucosamine 6-phosphate (R00768, EC 2.6.1.16). Catalysed by glutamine---fructose-6-phosphate transaminase (isomerizing): 127787706.
Step 2: D-Glucosamine 6-phosphate => N-Acetyl-D-glucosamine 6-phosphate. Reaction R02058.
Step 3: N-Acetyl-D-glucosamine 6-phosphate <=> N-Acetyl-alpha-D-glucosamine 1-phosphate (R08193, EC 5.4.2.3). Catalysed by phosphoacetylglucosamine mutase: 127813362.
Step 4: N-Acetyl-alpha-D-glucosamine 1-phosphate => UDP-N-acetyl-alpha-D-glucosamine. UTP + N-Acetyl-alpha-D-glucosamine 1-phosphate <=> Diphosphate + UDP-N-acetyl-alpha-D-glucosamine (R00416, EC 2.7.7.23). Catalysed by UDP-N-acetylglucosamine/UDP-N-acetylgalactosamine diphosphorylase: 127795863.

GDP-Man biosynthesis, Fru-6P => GDP-Man (module M01000, complete in this genome)
Step 1: D-Fructose 6-phosphate <=> D-Mannose 6-phosphate. D-Mannose 6-phosphate <=> D-Fructose 6-phosphate (R00772, EC 5.3.1.8). Catalysed by mannose-6-phosphate isomerase: 127810576.
Step 2: D-Mannose 6-phosphate <=> D-Mannose 1-phosphate (R01818, EC 5.4.2.8). Catalysed by phosphomannomutase: 127800999.
Step 3: D-Mannose 1-phosphate <=> GDP-mannose. GTP + D-Mannose 1-phosphate <=> Diphosphate + GDP-mannose (R00885, EC 2.7.7.13). Catalysed by mannose-1-phosphate guanylyltransferase: 127790012.

GDP-L-Fuc biosynthesis, L-Fuc => GDP-L-Fuc (module M01001, complete in this genome)
Step 1: L-Fucose => L-Fucose 1-phosphate. ATP + L-Fucose <=> ADP + L-Fucose 1-phosphate (R03161, EC 2.7.1.52). Catalysed by fucokinase / fucose-1-phosphate guanylyltransferase: 127801115.
Step 2: L-Fucose 1-phosphate <=> GDP-L-fucose. GTP + L-Fucose 1-phosphate <=> Diphosphate + GDP-L-fucose (R01951, EC 2.7.7.30). Catalysed by fucokinase / fucose-1-phosphate guanylyltransferase: 127801115.

Further reactions
- N-Acetyl-alpha-D-galactosamine 1-phosphate <=> UDP-N-acetyl-D-galactosamine. UTP + N-Acetyl-alpha-D-galactosamine 1-phosphate <=> Diphosphate + UDP-N-acetyl-D-galactosamine (R10183, EC 2.7.7.83). Catalysed by UDP-N-acetylglucosamine/UDP-N-acetylgalactosamine diphosphorylase: 127795863.
- D-Glucose 1-phosphate <=> UDP-glucose. UTP + D-Glucose 1-phosphate <=> Diphosphate + UDP-glucose (R00289, EC 2.7.7.64, 2.7.7.9). Catalysed by UTP--glucose-1-phosphate uridylyltransferase: 127801374; UDP-sugar pyrophosphorylase: 127800286.
- UDP-glucuronate => UDP-D-xylose. UDP-glucuronate <=> UDP-D-xylose + CO2 (R01384, EC 4.1.1.35). Catalysed by UDP-glucuronate decarboxylase: 127788746, 127809732; UDP-apiose/xylose synthase: 127791482.
- alpha-D-Galactose 1-phosphate <=> UDP-alpha-D-galactose. UDP-glucose + alpha-D-Galactose 1-phosphate <=> D-Glucose 1-phosphate + UDP-alpha-D-galactose (R00955, EC 2.7.7.12). Catalysed by UDPglucose--hexose-1-phosphate uridylyltransferase: 127789503.
- beta-L-Arabinose 1-phosphate <=> UDP-L-arabinose. UTP + beta-L-Arabinose 1-phosphate <=> Diphosphate + UDP-L-arabinose (R03077, EC 2.7.7.64). Catalysed by UDP-sugar pyrophosphorylase: 127800286.
- UDP-glucuronate <=> UDP-D-galacturonate (R01385, EC 5.1.3.6). Catalysed by UDP-glucuronate 4-epimerase: 127806770, 127813730.
- UDP-glucose <=> UDP-alpha-D-galactose (R00291, EC 5.1.3.2). Catalysed by UDP-glucose 4-epimerase: 127812580, 127812596.
- D-Glucuronate 1-phosphate <=> UDP-glucuronate. UTP + D-Glucuronate 1-phosphate <=> Diphosphate + UDP-glucuronate (R01381, EC 2.7.7.64). Catalysed by UDP-sugar pyrophosphorylase: 127800286.
- Chitin => N-Acetyl-D-glucosamine. Chitin + H2O <=> N-Acetyl-D-glucosamine + Chitin (R01206, EC 3.2.1.14). Catalysed by chitinase: 127787158, 127788319, 127795689, 127806919, 127806921; basic endochitinase B: 127803441, 127804813, 127804816.
- Chitin => Chitobiose. Chitin + H2O <=> Chitobiose + Chitin (R02334, EC 3.2.1.14). Catalysed by chitinase: 127787158, 127788319, 127795689, 127806919, 127806921; basic endochitinase B: 127803441, 127804813, 127804816.
- alpha-D-Glucose 6-phosphate <=> beta-D-Fructose 6-phosphate (R02740, EC 5.3.1.9). Catalysed by glucose-6-phosphate isomerase: 127808065.
- alpha-D-Glucose 6-phosphate <=> D-Fructose 6-phosphate (R13199, EC 5.3.1.9). Catalysed by glucose-6-phosphate isomerase: 127808065.
- D-Glucose 1-phosphate <=> ADP-glucose. ATP + D-Glucose 1-phosphate <=> Diphosphate + ADP-glucose (R00948, EC 2.7.7.27). Catalysed by glucose-1-phosphate adenylyltransferase: 127791832, 127808745.
- UDP-glucose => UDP-6-sulfoquinovose. UDP-glucose + Sulfite <=> UDP-6-sulfoquinovose + H2O (R05775, EC 3.13.1.1). Catalysed by UDP-sulfoquinovose synthase: 127801690.
- UDP-glucuronate => UDP-apiose. UDP-glucuronate <=> UDP-apiose + CO2 (R01386). Catalysed by UDP-apiose/xylose synthase: 127791482.
- UDP-D-xylose => 1,4-beta-D-Xylan. UDP-D-xylose + 1,4-beta-D-Xylan <=> UDP + 1,4-beta-D-Xylan (R03928, EC 2.4.2.24). Catalysed by 1,4-beta-D-xylan synthase: 127798269.
- 1,4-beta-D-Xylan => D-Xylose. D-Xylose + 1,4-beta-D-Xylan <=> 1,4-beta-D-Xylan + H2O (R01433, EC 3.2.1.37). Catalysed by xylan 1,4-beta-xylosidase: 127802397, 127811161.
- UDP-L-arabinose <=> UDP-L-arabinofuranose (R09009, EC 5.4.99.30). Catalysed by reversibly glycosylated polypeptide / UDP-arabinopyranose mutase: 127793150, 127802754, 127803233, 127810055.
- Arabinan => L-Arabinose. Arabinan + H2O <=> Arabinan + L-Arabinose (R01762, EC 3.2.1.55). Catalysed by alpha-L-arabinofuranosidase: 127790055.
- GDP-mannose <=> GDP-L-galactose (R00889, EC 5.1.3.18). Catalysed by GDP-D-mannose 3', 5'-epimerase: 127799293, 127812197.
- GDP-mannose <=> GDP-L-gulose (R07672, EC 5.1.3.18). Catalysed by GDP-D-mannose 3', 5'-epimerase: 127799293, 127812197.
- alpha-D-Galactose 1-phosphate <=> UDP-alpha-D-galactose. UTP + alpha-D-Galactose 1-phosphate <=> Diphosphate + UDP-alpha-D-galactose (R00502, EC 2.7.7.64). Catalysed by UDP-sugar pyrophosphorylase: 127800286.
- 1-Phospho-alpha-D-galacturonate => D-Galacturonate. ATP + D-Galacturonate <=> ADP + 1-Phospho-alpha-D-galacturonate (R01980, EC 2.7.1.44). Catalysed by galacturonokinase: 127795184.
- UDP-D-galacturonate => Pectin. n UDP-D-galacturonate <=> n UDP + Pectin (R05191, EC 2.4.1.43). Catalysed by alpha-1,4-galacturonosyltransferase: 127786502, 127787077, 127787100, 127788848, 127792445, 127793223, 127794464, 127795163, 127797486, 127802834, 127804800.
- alpha-D-Xylose 1-phosphate <=> UDP-D-xylose. UTP + alpha-D-Xylose 1-phosphate <=> Diphosphate + UDP-D-xylose (R01471, EC 2.7.7.64). Catalysed by UDP-sugar pyrophosphorylase: 127800286.

Modules complete in this genome
- UDP-Glc biosynthesis, Glc => UDP-Glc (M00549)
- UDP-GlcNAc biosynthesis, eukaryotes, Fru-6P => UDP-GlcNAc (M00892)
- UDP-L-Ara biosynthesis, L-Ala => UDP-L-Ala (M00998)
- UDP-Xyl/L-Ara biosynthesis, UDP-Glc => UDP-Xyl => UDP-L-Ala (M00997)
- UDP-GlcA/GalA biosynthesis, UDP-Glc => UDP-GlcA => UDP-GalA (M00999)
- UDP-GlcA biosynthesis, myo-inositol => GlcA => UDP-GlcA (M00994)
- UDP-GlcNAc biosynthesis, GlcNAc => UDP-GlcNAc (M01003)
- GDP-Man biosynthesis, Man => GDP-Man (M01015)
- GDP-L-Fuc biosynthesis, L-Fuc => GDP-L-Fuc (M01001)
- GDP-Man biosynthesis, Fru-6P => GDP-Man (M01000)
